MapMan bin: Protein translocation > chloroplast > inner envelope TIC translocation system > TIC-20 complex > component Tic56
Species: Malus domestica
Database: MapMan bin assignment (PLAZA 5.0)
Identifier: 23.1.3.1.4
Parent bin: Protein translocation > chloroplast > inner envelope TIC translocation system > TIC-20 complex

Genes assigned to this bin (2):
- MD04G1164400
- MD12G1177900
